Pathway: Butanoate metabolism - Leucoraja erinaceus (little skate)
KEGG pathway leri00650
Organism: Leucoraja erinaceus (little skate) (Eukaryotes > Animals > other Vertebrates > Cartilaginous fishes)
Derived from the reference map by orthology, which does not show that the pathway is active here.
Class: Metabolism > Carbohydrate metabolism

[GABA (gamma-Aminobutyrate) shunt (module M00027, complete in this genome)]
(1) L-Glutamate => 4-Aminobutanoate. L-Glutamate <=> 4-Aminobutanoate + CO2 (R00261, EC 4.1.1.15). Catalysed by glutamate decarboxylase: 129698775, gad2 (129707281).
(2) 4-Aminobutanoate <=> Succinate semialdehyde. 4-Aminobutanoate + 2-Oxoglutarate <=> Succinate semialdehyde + L-Glutamate (R01648, EC 2.6.1.19). Catalysed by 4-aminobutyrate aminotransferase / (S)-3-amino-2-methylpropionate transaminase: abat (129706627).
(3) Succinate semialdehyde => Succinate. Succinate semialdehyde + NAD+ + H2O <=> Succinate + NADH + H+ (R00713, EC 1.2.1.24). Catalysed by succinate-semialdehyde dehydrogenase: aldh5a1 (129708863).

[Ketone body biosynthesis, acetyl-CoA => acetoacetate/3-hydroxybutyrate/acetone (module M00088, partly present)]
(1) Acetyl-CoA <=> Acetoacetyl-CoA. 2 Acetyl-CoA <=> CoA + Acetoacetyl-CoA (R00238, EC 2.3.1.9). Catalysed by acetyl-CoA C-acetyltransferase: acat1 (129698132), acat2 (129699588).
(2) Acetoacetyl-CoA + Acetyl-CoA => (S)-3-Hydroxy-3-methylglutaryl-CoA. (S)-3-Hydroxy-3-methylglutaryl-CoA + CoA <=> Acetyl-CoA + H2O + Acetoacetyl-CoA (R01978, EC 2.3.3.10). Catalysed by hydroxymethylglutaryl-CoA synthase: hmgcs1 (129695286).
(3) (S)-3-Hydroxy-3-methylglutaryl-CoA => Acetoacetate + Acetyl-CoA. (S)-3-Hydroxy-3-methylglutaryl-CoA <=> Acetyl-CoA + Acetoacetate (R01360, EC 4.1.3.4). Catalysed by hydroxymethylglutaryl-CoA lyase: 129709707, hmgcll1 (129697027).
(4) Acetoacetate <=> (R)-3-Hydroxybutanoate. (R)-3-Hydroxybutanoate + NAD+ <=> Acetoacetate + NADH + H+ (R01361, EC 1.1.1.30). Catalysed by 3-hydroxybutyrate dehydrogenase: 129703264, 129703267.
(5) From the product of step 3: Acetoacetate => Acetone. Reaction R01366. No gene is listed for this step.

[Further reactions]
  Acetoacetate <=> Acetoacetyl-CoA. Succinyl-CoA + Acetoacetate <=> Succinate + Acetoacetyl-CoA (R00410, EC 2.8.3.5). Catalysed by 3-oxoacid CoA-transferase: oxct1a (129695267).
  Acetoacetate => Acetoacetyl-CoA. ATP + Acetoacetate + CoA <=> AMP + Diphosphate + Acetoacetyl-CoA (R01357, EC 6.2.1.16). Catalysed by acetoacetyl-CoA synthetase: aacs (129709361).
  Butanoyl-CoA => Crotonoyl-CoA. Butanoyl-CoA + FAD <=> FADH2 + Crotonoyl-CoA (R01175, EC 1.3.8.1). Catalysed by butyryl-CoA dehydrogenase: acads (129709137).
  Butanoic acid => Butanoyl-CoA. ATP + Butanoic acid + CoA <=> AMP + Diphosphate + Butanoyl-CoA (R01176, EC 6.2.1.2). Catalysed by medium-chain acyl-CoA synthetase: acsm3 (129706989).
  Crotonoyl-CoA <=> (S)-3-Hydroxybutanoyl-CoA. (S)-3-Hydroxybutanoyl-CoA <=> Crotonoyl-CoA + H2O (R03026, EC 4.2.1.17). Catalysed by enoyl-CoA hydratase: echs1 (129712872); enoyl-CoA hydratase / long-chain 3-hydroxyacyl-CoA dehydrogenase: 129697175.
  (S)-3-Hydroxybutanoyl-CoA <=> Acetoacetyl-CoA. (S)-3-Hydroxybutanoyl-CoA + NAD+ <=> Acetoacetyl-CoA + NADH + H+ (R01975, EC 1.1.1.35). Catalysed by 3-hydroxyacyl-CoA dehydrogenase: hadh (129701011).
  2-Oxoglutarate => 2-Hydroxyglutarate. 2-Hydroxyglutarate + FAD <=> 2-Oxoglutarate + FADH2 (R03534, EC 1.1.99.2). Catalysed by 2-hydroxyglutarate dehydrogenase: l2hgdh (129700523).

[Compounds on the reference map, across all species]
Pyruvate; Acetyl-CoA; L-Glutamate; 2-Oxoglutarate; Succinate; Succinyl-CoA; Fumarate; Methanol; Butanoyl-CoA; Acetoacetate; Acetone; Succinate semialdehyde; Butanoic acid; Acetoacetyl-CoA; 4-Aminobutanoate; (S)-3-Hydroxy-3-methylglutaryl-CoA; (R)-Malate; Diacetyl; (R)-Acetoin; Crotonoyl-CoA; 4-Hydroxybutanoic acid; (R)-3-Hydroxybutanoate; (S)-3-Hydroxybutanoyl-CoA; Maleic acid; Butanal; (S)-Acetoin; Propan-2-ol; Vinylacetyl-CoA; Glutaconyl-1-CoA; Butanoylphosphate; 2-Hydroxyglutarate; (R,R)-Butane-2,3-diol; (S,S)-Butane-2,3-diol; 2-Hydroxyglutaryl-CoA; (R)-3-Hydroxybutanoyl-CoA; (R)-3-((R)-3-Hydroxybutanoyloxy)butanoate; (S)-2-Acetolactate; 1-Butanol; Poly-beta-hydroxybutyrate; 3-Butynoate; 3-Butyn-1-al; 3-Butyn-1-ol; 4-Hydroxybutyryl-CoA; Methyl acetate; meso-2,3-Butanediol; Propane; Butane

[Modules complete in this genome]
  GABA (gamma-Aminobutyrate) shunt (M00027)

[Related pathways]
  Glycolysis / Gluconeogenesis; Citrate cycle (TCA cycle); Alanine, aspartate and glutamate metabolism; Arginine and proline metabolism; Pyruvate metabolism; Vitamin B6 metabolism
